Pathway: Ubiquinone and other terpenoid-quinone biosynthesis - Stutzerimonas kunmingensis
KEGG pathway pkg00130
Organism: Stutzerimonas kunmingensis (Prokaryotes > Bacteria > other Gammaproteobacteria > Stutzerimonas)
The steps and any description are KEGG's general ones. This genome's genes are matched to them by orthology.
Class: Metabolism > Metabolism of cofactors and vitamins

Ubiquinone (UQ), also called coenzyme Q, and plastoquinone (PQ) are electron carriers in oxidative phosphorylation and photosynthesis, respectively. The quinoid nucleus of ubiquinone is derived from the shikimate pathway; 4-hydroxybenzoate is directly formed from chorismate in bacteria, while it can be formed from either chorismate or tyrosine in yeast. The following biosynthesis of terpenoid moiety involves reactions of prenylation, decarboxylation, and three hydroxylations alternating with three methylations. The order of these reactions are somewhat different between bacteria and yeast. Phylloquinone (vitamin K1), menaquinone (vitamin K2), and tocopherol (vitamin E) are fat-soluble vitamins. Phylloquinone is a compound present in all photosynthetic plants serving as a cofactor for photosystem I-mediated electron transport. Menaquinone is an obligatory component of the electron-transfer pathway in bacteria.

Ubiquinone biosynthesis, prokaryotes, chorismate (+ polyprenyl-PP) => ubiquinol (module M00117, complete in this genome)
1. Chorismate <=> 4-Hydroxybenzoate. 4-Hydroxybenzoate + Pyruvate <=> Chorismate (R01302, EC 4.1.3.40). Catalysed by chorismate lyase: LW136_20100.
2. 4-Hydroxybenzoate + all-trans-Polyprenyl diphosphate => 4-Hydroxy-3-polyprenylbenzoate. all-trans-Polyprenyl diphosphate + 4-Hydroxybenzoate <=> 4-Hydroxy-3-polyprenylbenzoate + Diphosphate (R05000, EC 2.5.1.39). Catalysed by 4-hydroxybenzoate polyprenyltransferase: ubiA (LW136_20105).
3. 4-Hydroxy-3-polyprenylbenzoate => 2-Polyprenylphenol. 2-Polyprenylphenol + CO2 <=> 4-Hydroxy-3-polyprenylbenzoate (R04985, EC 4.1.1.98). Catalysed by 4-hydroxy-3-polyprenylbenzoate decarboxylase: ubiD (LW136_19515); flavin prenyltransferase: ubiX (LW136_02925).
4. 2-Polyprenylphenol => 2-Polyprenyl-6-hydroxyphenol. 2-Polyprenylphenol + NADPH + H+ + Oxygen <=> 2-Polyprenyl-6-hydroxyphenol + NADP+ + H2O (R08768, EC 1.14.13.240). Catalysed by 2-polyprenylphenol 6-hydroxylase: LW136_00955.
5. 2-Polyprenyl-6-hydroxyphenol => 2-Polyprenyl-6-methoxyphenol. 2-Polyprenyl-6-hydroxyphenol + S-Adenosyl-L-methionine <=> 2-Polyprenyl-6-methoxyphenol + S-Adenosyl-L-homocysteine (R08769, EC 2.1.1.222). Catalysed by 2-polyprenyl-6-hydroxyphenyl methylase / 3-demethylubiquinone-9 3-methyltransferase: ubiG (LW136_12970).
6. 2-Polyprenyl-6-methoxyphenol => 2-Methoxy-6-all-trans-polyprenyl-1,4-benzoquinol. 2-Polyprenyl-6-methoxyphenol + Oxygen <=> 2-Methoxy-6-all-trans-polyprenyl-1,4-benzoquinol + H2O (R12658, EC 1.14.13.-). Catalysed by 2-octaprenyl-6-methoxyphenol hydroxylase: ubiH (LW136_00945).
7. 2-Methoxy-6-all-trans-polyprenyl-1,4-benzoquinol => 5-Methoxy-2-methyl-3-(all-trans-polyprenyl)benzene-1,4-diol. S-Adenosyl-L-methionine + 2-Methoxy-6-all-trans-polyprenyl-1,4-benzoquinol <=> S-Adenosyl-L-homocysteine + 5-Methoxy-2-methyl-3-(all-trans-polyprenyl)benzene-1,4-diol (R09737, EC 2.1.1.201). Catalysed by demethylmenaquinone methyltransferase / 2-methoxy-6-polyprenyl-1,4-benzoquinol methylase: ubiE (LW136_20550).
8. 5-Methoxy-2-methyl-3-(all-trans-polyprenyl)benzene-1,4-diol => 3-Demethylubiquinol. 5-Methoxy-2-methyl-3-(all-trans-polyprenyl)benzene-1,4-diol + Reduced acceptor + Oxygen <=> 3-Demethylubiquinol + Acceptor + H2O (R12067, EC 1.14.99.60). Catalysed by 3-demethoxyubiquinol 3-hydroxylase: coq7 (LW136_18965).
9. 3-Demethylubiquinol => Ubiquinol. S-Adenosyl-L-methionine + 3-Demethylubiquinol <=> S-Adenosyl-L-homocysteine + Ubiquinol (R12657, EC 2.1.1.64). Catalysed by 2-polyprenyl-6-hydroxyphenyl methylase / 3-demethylubiquinone-9 3-methyltransferase: ubiG.

Ubiquinone biosynthesis, O2-independent, prokaryotes, chorismate (+ polyprenyl-PP) => ubiquinol (module M00989, complete in this genome)
1. Chorismate <=> 4-Hydroxybenzoate. Reaction R01302 (LW136_20100), as in step 1 of module M00117.
2. 4-Hydroxybenzoate + all-trans-Polyprenyl diphosphate => 4-Hydroxy-3-polyprenylbenzoate. Reaction R05000 (ubiA), as in step 2 of module M00117.
3. 4-Hydroxy-3-polyprenylbenzoate => 2-Polyprenylphenol. Reaction R04985 (ubiD, ubiX), as in step 3 of module M00117.
4. 2-Polyprenylphenol => 2-Polyprenyl-6-hydroxyphenol. 2-Polyprenylphenol + Prephenate + Acceptor <=> 2-Polyprenyl-6-hydroxyphenol + Phenylpyruvate + CO2 + Reduced acceptor (R13439, EC 1.97.1.15). Catalysed by 2-(all-trans-polyprenyl)phenol 6-hydroxylase (prephenate) UbiU: LW136_15170; 2-(all-trans-polyprenyl)phenol 6-hydroxylase (prephenate) UbiV: LW136_15165.
5. 2-Polyprenyl-6-hydroxyphenol => 2-Polyprenyl-6-methoxyphenol. Reaction R08769 (ubiG), as in step 5 of module M00117.
6. 2-Polyprenyl-6-methoxyphenol => 2-Methoxy-6-all-trans-polyprenyl-1,4-benzoquinol. 2-Polyprenyl-6-methoxyphenol + Prephenate + Acceptor <=> 2-Methoxy-6-all-trans-polyprenyl-1,4-benzoquinol + Phenylpyruvate + CO2 + Reduced acceptor (R13440, EC 1.97.1.15). Catalysed by 2-(all-trans-polyprenyl)phenol 6-hydroxylase (prephenate) UbiU: LW136_15170; 2-(all-trans-polyprenyl)phenol 6-hydroxylase (prephenate) UbiV: LW136_15165.
7. 2-Methoxy-6-all-trans-polyprenyl-1,4-benzoquinol => 5-Methoxy-2-methyl-3-(all-trans-polyprenyl)benzene-1,4-diol. Reaction R09737 (ubiE), as in step 7 of module M00117.
8. 5-Methoxy-2-methyl-3-(all-trans-polyprenyl)benzene-1,4-diol => 3-Demethylubiquinol. 5-Methoxy-2-methyl-3-(all-trans-polyprenyl)benzene-1,4-diol + Prephenate + Acceptor <=> 3-Demethylubiquinol + Phenylpyruvate + CO2 + Reduced acceptor (R13441, EC 1.97.1.15). Catalysed by 2-(all-trans-polyprenyl)phenol 6-hydroxylase (prephenate) UbiU: LW136_15170; 2-(all-trans-polyprenyl)phenol 6-hydroxylase (prephenate) UbiV: LW136_15165.
9. 3-Demethylubiquinol => Ubiquinol. Reaction R12657 (ubiG), as in step 9 of module M00117.

Further reactions
  1,4-Dihydroxy-2-naphthoyl-CoA => 1,4-Dihydroxy-2-naphthoate. 1,4-Dihydroxy-2-naphthoyl-CoA + H2O <=> 1,4-Dihydroxy-2-naphthoate + CoA (R07262, EC 3.1.2.28). Catalysed by 1,4-dihydroxy-2-naphthoyl-CoA hydrolase: LW136_10660.
  1,4-Dihydroxy-2-naphthoate + all-trans-Polyprenyl diphosphate => Demethylmenaquinol. all-trans-Polyprenyl diphosphate + 1,4-Dihydroxy-2-naphthoate <=> Demethylmenaquinol + Diphosphate + CO2 (R10757, EC 2.5.1.74). Catalysed by 1,4-dihydroxy-2-naphthoate polyprenyltransferase: LW136_05855.
  Demethylmenaquinol => Menaquinol. Demethylmenaquinol + S-Adenosyl-L-methionine <=> Menaquinol + S-Adenosyl-L-homocysteine (R09736, EC 2.1.1.163). Catalysed by demethylmenaquinone methyltransferase / 2-methoxy-6-polyprenyl-1,4-benzoquinol methylase: ubiE.
  Phylloquinone => Phylloquinol. Phylloquinone + NADH + H+ <=> Phylloquinol + NAD+ (R03816, EC 1.6.5.2). Catalysed by NAD(P)H dehydrogenase (quinone): LW136_09060; NAD(P)H dehydrogenase (quinone): wrbA (LW136_10205), wrbA (LW136_15280), wrbA (LW136_15790).
  Links 2-Polyprenyl-3-methyl-6-methoxy-1,4-benzoquinone and 2-Polyprenyl-3-methyl-5-hydroxy-6-methoxy-1,4-benzoquinone. 2-Polyprenyl-3-methyl-6-methoxy-1,4-benzoquinone + Reduced acceptor + Oxygen <=> 2-Polyprenyl-3-methyl-5-hydroxy-6-methoxy-1,4-benzoquinone + Acceptor + H2O (R08775, EC 1.14.13.-). Catalysed by 3-demethoxyubiquinol 3-hydroxylase: coq7.
  Menaquinone => Menaquinol. Menaquinone + H+ + NADH <=> Menaquinol + NAD+ (R02964, EC 1.6.5.2). Catalysed by NAD(P)H dehydrogenase (quinone): LW136_09060; NAD(P)H dehydrogenase (quinone): wrbA.
  3-(4-Hydroxyphenyl)pyruvate => Homogentisate. 3-(4-Hydroxyphenyl)pyruvate + Oxygen <=> Homogentisate + CO2 (R02521, EC 1.13.11.27). Catalysed by 4-hydroxyphenylpyruvate dioxygenase: hppD (LW136_18335).
  4-Hydroxybenzoyl-CoA => 4-Hydroxybenzoate. 4-Hydroxybenzoyl-CoA + H2O <=> 4-Hydroxybenzoate + CoA (R01301, EC 3.1.2.23). Catalysed by 4-hydroxybenzoyl-CoA thioesterase: ybgC (LW136_15695).
  2-Polyprenyl-6-methoxyphenol + Oxygen <=> 2-Polyprenyl-6-methoxy-1,4-benzoquinone + H2O (R08773, EC 1.14.13.-). Catalysed by 2-octaprenyl-6-methoxyphenol hydroxylase: ubiH.
  2-Polyprenyl-6-methoxy-1,4-benzoquinone + S-Adenosyl-L-methionine <=> 2-Polyprenyl-3-methyl-6-methoxy-1,4-benzoquinone + S-Adenosyl-L-homocysteine (R08774). Catalysed by demethylmenaquinone methyltransferase / 2-methoxy-6-polyprenyl-1,4-benzoquinol methylase: ubiE.

Other genes on the map
  LW136_15160: SCP2 sterol-binding domain-containing protein [K24843]

Modules complete in this genome
  Ubiquinone biosynthesis, prokaryotes, chorismate (+ polyprenyl-PP) => ubiquinol (M00117)
  Ubiquinone biosynthesis, O2-independent, prokaryotes, chorismate (+ polyprenyl-PP) => ubiquinol (M00989)
